Gluconeogenesis in Mageeibacillus indolicus UPII9-5

Class: Carbohydrate biosynthesis. Proteins placed by automatic annotation (unreviewed entries).

Member: glucose-6-phosphate isomerase (EC 5.3.1.9). Genes: pgi (HMPREF0868_0827, D3R1T6)
  alpha-D-glucose 6-phosphate = beta-D-fructose 6-phosphate [RHEA:11816]
Member: triose-phosphate isomerase (EC 5.3.1.1). Genes: tpiA (HMPREF0868_0610, D3R176)
  D-glyceraldehyde 3-phosphate = dihydroxyacetone phosphate [RHEA:18585]
Member: L-serine ammonia-lyase (EC 4.3.1.17). Genes: sdaAB (HMPREF0868_0578, D3R144)
  L-serine = pyruvate + NH4(+) [RHEA:19169]
